Receptor: CNTN3
Organism: Callithrix jacchus

Ligands in cell-cell communication lists:
APLP1: listed by ConnectomeDB2025; inferred from the human pair; PMID 34958801
APP: listed by ConnectomeDB2025; inferred from the human pair; PMID 31318883, 34958801
PTPRG: listed by ConnectomeDB2025; inferred from the human pair; PMID 20133774